S-adenosylmethioninamine biosynthesis in Setaria italica

Class: Amine and polyamine biosynthesis. Proteins placed by automatic annotation (unreviewed entries).

Sub-pathway: S-adenosylmethioninamine from S-adenosyl-L-methionine
Step 1 of 1: adenosylmethionine decarboxylase (EC 4.1.1.50). Genes: SETIT_010282mg (K3Y7T9), LOC101776933 (K3YT15), LOC101780386 (K3ZCU4), LOC101766709 (K3ZU22)
  S-adenosyl-L-methionine + H(+) = S-adenosyl 3-(methylsulfanyl)propylamine + CO2 [RHEA:15981]
